Ethylene biosynthesis from methionine

Organism: Theobroma cacao
Source: Plant Reactome R-TCA-1119334; GO: ethylene biosynthetic process (GO:0009693)

Inferred computationally, by protein orthology, from the curated rice pathway; names of forms and residue numbers follow that pathway's proteins.

Parent pathway: Ethylene biosynthesis and signaling

Steps in order:

Reaction 1: Methionine adenosyltransferase
Inputs: L-Met + ATP + H2O
Outputs: AdoMet + Pi + PPi
Takes place in: cytosol
Catalysed by: TCM_004913, methionine adenosyltransferase activity (EC 2.5.1.6)
Where:
  L-Met = L-methionine zwitterion
  AdoMet = S-adenosyl-L-methionine zwitterion
Follows, from another pathway: 5-methyltetrahydropteroyltriglutamate--homocysteine S-methyltransferase (in S-adenosyl-L-methionine cycle)
Next: step 2

Reaction 2: 1-aminocyclopropane-1-carboxylate synthase
Inputs: AdoMet
Outputs: 5'-methylthioadenosine + 1-aminocyclopropane-1-carboxylate
Takes place in: cytosol
Catalysed by: aminocyclopropane carboxylate synthetase, 1-aminocyclopropane-1-carboxylate synthase activity (EC 4.4.1.14)
Where:
  5'-methylthioadenosine = 5'-S-methyl-5'-thioadenosine
  1-aminocyclopropane-1-carboxylate = 1-aminocyclopropanecarboxylic acid
  aminocyclopropane carboxylate synthetase = any of TCM_005265, TCM_037704, Homologues of aminocyclopropane carboxylase synthase (LOC_OS03G51740.1)
  Homologues of aminocyclopropane carboxylase synthase (LOC_OS03G51740.1) = any of TCM_034637, TCM_000860
Next: step 3
Leads on, in another pathway, to: Methylthioadenosine nucleosidase (in Methionine salvage pathway)

Reaction 3: 1-aminocyclopropane-1-carboxylate oxidase
Inputs: 1-aminocyclopropane-1-carboxylate + AscH- + O2
Outputs: CO2 + H2O + L-dehydro-ascorbate + ethylene + HCN
Takes place in: cytosol
Catalysed by: Homologues of 1-aminocyclopropane-1-carboxylate oxidase protein (LOC_OS09G27820.1), 1-aminocyclopropane-1-carboxylate oxidase activity (EC 1.14.17.4)
Where:
  AscH- = L-ascorbate
  ethylene = ethene
  HCN = hydrogen cyanide
  Homologues of 1-aminocyclopropane-1-carboxylate oxidase protein (LOC_OS09G27820.1) = any of TCM_002179, TCM_030320

Members (7): TCM_000860, TCM_002179, TCM_004913, TCM_005265, TCM_030320, TCM_034637, TCM_037704